Organism: Pisum sativum
Source: MapMan bin assignment (PLAZA 5.0)

Genes assigned to this bin (1):
- Psat6g072280

MapMan bin: Nucleotide metabolism > purines > salvage pathway > adenosine kinase
Identifier: 6.1.3.3
Parent bin: Nucleotide metabolism > purines > salvage pathway
